(R)-mevalonate degradation in Corallococcus terminator

Class: Metabolic intermediate metabolism. Proteins placed by automatic annotation (unreviewed entries).

Sub-pathway: (S)-3-hydroxy-3-methylglutaryl-CoA from (R)-mevalonate
Step 1 of 1: hydroxymethylglutaryl-CoA reductase (EC 1.1.1.88). Genes: D7V88_39760 (A0A3A8HIW4), D7V88_01985 (A0A3A8JCI4)
  (R)-mevalonate + 2 NAD(+) + CoA = (3S)-3-hydroxy-3-methylglutaryl-CoA + 2 NADH + 2 H(+) [RHEA:14833]
